Phosphatidylinositol signaling pathway in Dasyornis broadbenti

Class: Signal transduction. Proteins placed by automatic annotation (unreviewed entries).

Member. Genes: Inpp4b (DASBRO_R00751, A0A7K6I924)
  1D-myo-inositol 3,4-bisphosphate + H2O = 1D-myo-inositol 3-phosphate + phosphate [RHEA:43388]
Member. Genes: Inpp4a (DASBRO_R10420, A0A7K6I8V5)
  1D-myo-inositol 1,3,4-trisphosphate + H2O = 1D-myo-inositol 1,3-bisphosphate + phosphate [RHEA:43392]
  1D-myo-inositol 3,4-bisphosphate + H2O = 1D-myo-inositol 3-phosphate + phosphate [RHEA:43388]
